DNA replication in Pseudomonas chlororaphis

Class: Genetic information processing. Proteins placed by automatic annotation (unreviewed entries).

Member: ribonucleoside-diphosphate reductase (EC 1.17.4.1). Genes: VM99_10855 (A0A0G3GBB9), VM99_11095 (A0A0G3GBP8)
  a 2'-deoxyribonucleoside 5'-diphosphate + [thioredoxin]-disulfide + H2O = a ribonucleoside 5'-diphosphate + [thioredoxin]-dithiol [RHEA:23252]
